AGORA2 Klebsiella aerogenes G7: Exchange/demand reaction
Organism: Klebsiella aerogenes G7
193 reactions and 108 genes.
Reactions are grouped by the subsystem they have in other AGORA2 strains.

1. Demand for ATP, Cytosolic
   ATP + H2O → ADP + H+ + phosphate  (cytoplasm)
   MetaNetX MNXR892

2. DNA replication
   → DNA replication  (cytoplasm)
   Genes: unknown gene and Klebsiella_aerogenes_G7__.RAST.CDS.4687 and Klebsiella_aerogenes_G7__.RAST.CDS.4693 and Klebsiella_aerogenes_G7__.RAST.CDS.1796 and unknown gene and Klebsiella_aerogenes_G7__.RAST.CDS.3824 and Klebsiella_aerogenes_G7__.RAST.CDS.4011 and Klebsiella_aerogenes_G7__.RAST.CDS.1035 and unknown gene and (Klebsiella_aerogenes_G7__.RAST.CDS.3913 or Klebsiella_aerogenes_G7__.RAST.CDS.5187) and unknown gene and (Klebsiella_aerogenes_G7__.RAST.CDS.5453 or Klebsiella_aerogenes_G7__.RAST.CDS.4662) and Klebsiella_aerogenes_G7__.RAST.CDS.82 and Klebsiella_aerogenes_G7__.RAST.CDS.2806 and (Klebsiella_aerogenes_G7__.RAST.CDS.5336 or Klebsiella_aerogenes_G7__.RAST.CDS.3704) and Klebsiella_aerogenes_G7__.RAST.CDS.4008 and Klebsiella_aerogenes_G7__.RAST.CDS.2071 and unknown gene and Klebsiella_aerogenes_G7__.RAST.CDS.2627 and Klebsiella_aerogenes_G7__.RAST.CDS.204 and Klebsiella_aerogenes_G7__.RAST.CDS.4009 and unknown gene and Klebsiella_aerogenes_G7__.RAST.CDS.3057

3. Protein biosynthesis
   → Protein biosynthesis  (cytoplasm)
   Genes: Klebsiella_aerogenes_G7__.RAST.CDS.356 and (Klebsiella_aerogenes_G7__.RAST.CDS.3399 or Klebsiella_aerogenes_G7__.RAST.CDS.4386) and Klebsiella_aerogenes_G7__.RAST.CDS.4663 and (Klebsiella_aerogenes_G7__.RAST.CDS.4840 or Klebsiella_aerogenes_G7__.RAST.CDS.2758) and Klebsiella_aerogenes_G7__.RAST.CDS.4194 and (Klebsiella_aerogenes_G7__.RAST.CDS.3822 or Klebsiella_aerogenes_G7__.RAST.CDS.2822) and Klebsiella_aerogenes_G7__.RAST.CDS.4434 and Klebsiella_aerogenes_G7__.RAST.CDS.3788 and Klebsiella_aerogenes_G7__.RAST.CDS.4445 and Klebsiella_aerogenes_G7__.RAST.CDS.2350 and Klebsiella_aerogenes_G7__.RAST.CDS.1924 and Klebsiella_aerogenes_G7__.RAST.CDS.3561 and Klebsiella_aerogenes_G7__.RAST.CDS.4534 and Klebsiella_aerogenes_G7__.RAST.CDS.4503 and Klebsiella_aerogenes_G7__.RAST.CDS.4427 and Klebsiella_aerogenes_G7__.RAST.CDS.3564 and Klebsiella_aerogenes_G7__.RAST.CDS.4415 and Klebsiella_aerogenes_G7__.RAST.CDS.4428 and Klebsiella_aerogenes_G7__.RAST.CDS.3052 and Klebsiella_aerogenes_G7__.RAST.CDS.3562 and (Klebsiella_aerogenes_G7__.RAST.CDS.598 or Klebsiella_aerogenes_G7__.RAST.CDS.2777) and Klebsiella_aerogenes_G7__.RAST.CDS.5207 and Klebsiella_aerogenes_G7__.RAST.CDS.3501 and Klebsiella_aerogenes_G7__.RAST.CDS.4431 and Klebsiella_aerogenes_G7__.RAST.CDS.4441 and Klebsiella_aerogenes_G7__.RAST.CDS.4423 and Klebsiella_aerogenes_G7__.RAST.CDS.4504 and Klebsiella_aerogenes_G7__.RAST.CDS.4436 and unknown gene and Klebsiella_aerogenes_G7__.RAST.CDS.4446 and Klebsiella_aerogenes_G7__.RAST.CDS.2625 and Klebsiella_aerogenes_G7__.RAST.CDS.5097 and Klebsiella_aerogenes_G7__.RAST.CDS.1925 and Klebsiella_aerogenes_G7__.RAST.CDS.4426 and Klebsiella_aerogenes_G7__.RAST.CDS.88 and Klebsiella_aerogenes_G7__.RAST.CDS.3073 and Klebsiella_aerogenes_G7__.RAST.CDS.5210 and Klebsiella_aerogenes_G7__.RAST.CDS.4421 and unknown gene and Klebsiella_aerogenes_G7__.RAST.CDS.1923 and Klebsiella_aerogenes_G7__.RAST.CDS.4137 and Klebsiella_aerogenes_G7__.RAST.CDS.4433 and Klebsiella_aerogenes_G7__.RAST.CDS.4448 and Klebsiella_aerogenes_G7__.RAST.CDS.4435 and Klebsiella_aerogenes_G7__.RAST.CDS.4138 and Klebsiella_aerogenes_G7__.RAST.CDS.4455 and Klebsiella_aerogenes_G7__.RAST.CDS.3789 and Klebsiella_aerogenes_G7__.RAST.CDS.4430 and Klebsiella_aerogenes_G7__.RAST.CDS.2384 and Klebsiella_aerogenes_G7__.RAST.CDS.4437 and unknown gene and Klebsiella_aerogenes_G7__.RAST.CDS.4432 and Klebsiella_aerogenes_G7__.RAST.CDS.4195 and Klebsiella_aerogenes_G7__.RAST.CDS.1739 and Klebsiella_aerogenes_G7__.RAST.CDS.4555 and Klebsiella_aerogenes_G7__.RAST.CDS.1922 and Klebsiella_aerogenes_G7__.RAST.CDS.4424 and Klebsiella_aerogenes_G7__.RAST.CDS.3237 and Klebsiella_aerogenes_G7__.RAST.CDS.4422 and Klebsiella_aerogenes_G7__.RAST.CDS.4429 and Klebsiella_aerogenes_G7__.RAST.CDS.4438 and (Klebsiella_aerogenes_G7__.RAST.CDS.7 or Klebsiella_aerogenes_G7__.RAST.CDS.4883) and unknown gene and Klebsiella_aerogenes_G7__.RAST.CDS.4440 and Klebsiella_aerogenes_G7__.RAST.CDS.4414 and Klebsiella_aerogenes_G7__.RAST.CDS.4533 and Klebsiella_aerogenes_G7__.RAST.CDS.4007 and Klebsiella_aerogenes_G7__.RAST.CDS.3239 and Klebsiella_aerogenes_G7__.RAST.CDS.2821 and (Klebsiella_aerogenes_G7__.RAST.CDS.1927 or Klebsiella_aerogenes_G7__.RAST.CDS.610) and Klebsiella_aerogenes_G7__.RAST.CDS.4425 and Klebsiella_aerogenes_G7__.RAST.CDS.738 and Klebsiella_aerogenes_G7__.RAST.CDS.2081 and Klebsiella_aerogenes_G7__.RAST.CDS.4439 and Klebsiella_aerogenes_G7__.RAST.CDS.3787 and Klebsiella_aerogenes_G7__.RAST.CDS.730 and Klebsiella_aerogenes_G7__.RAST.CDS.4444

4. RNA transcription
   → RNA transcription  (cytoplasm)
   Genes: Klebsiella_aerogenes_G7__.RAST.CDS.4006 and Klebsiella_aerogenes_G7__.RAST.CDS.4447 and Klebsiella_aerogenes_G7__.RAST.CDS.4669 and Klebsiella_aerogenes_G7__.RAST.CDS.3786 and unknown gene and Klebsiella_aerogenes_G7__.RAST.CDS.4551 and Klebsiella_aerogenes_G7__.RAST.CDS.4661 and Klebsiella_aerogenes_G7__.RAST.CDS.5209 and unknown gene and Klebsiella_aerogenes_G7__.RAST.CDS.3785 and Klebsiella_aerogenes_G7__.RAST.CDS.5291 and unknown genes

Boundary reactions, cytoplasm, leaves the system: 2-(Hydroxymethyl)phenol; 4-Hydroxy-benzyl alcohol; 5-deoxyribose; 5-Methylthio-D-ribose; Hydroquinone.

Boundary reactions, cytoplasm, both ways: 4,5-dihydroxy-2,3-pentanedione; Produced biomass.

Boundary reactions, extracellular, both ways: (S)-propane-1,2-diol; 1,5-Diaminopentane; meso-2,6-Diaminoheptanedioate; 2-Dehydro-3-deoxy-D-gluconate; 2-Hydroxyphenylacetate; (3,4-dihydroxyphenyl)acetate; 3-Hydroxyphenylacetate; 4-Aminobutanoate; L-cysteate(1-); Acetate; Acetaldehyde; N-acetyl-D-glucosamine; (R)-Acetoin; Adenosine; Adenosylcobalamin; 2-Oxoglutarate; D-alanine; L-alanine; L-alanyl-L-aspartate; L-alanyl-L-glutamine; L-alanyl-L-glutamate; L-alanylglycine; L-alanyl-L-histidine; L-alanyl-L-leucine; L-alanyl-L-threonine; Allantoin; D-Arabinose; L-arabinose; Arbutin; L-arginine; arsenite; arsenate; L-aspartate; (R)-3-hydroxybutyrate; R R 2 3 Butanediol; butanesulfonate; calcium(2+); Cob(I)alamin; Cob(II)alamin; Cadmium; cellobiose; L-cysteinylglycine; Choline; Citrate; Chloride; Carbon dioxide; Co2+; cytosine; Cu2+; Cyanate; Cytidine; 2-deoxyadenosine; Deoxycytidine; Deoxyguanosine; Diacetyl; Deoxyinosine; 2-deoxy-D-ribose; Deoxyuridine; ethanesulfonate; Ethanol; Fe2+; Fe3+; Ferrichrome; Formate; D-Fructose; L-Fucose 1-phosphate; Fumarate; D-Glucose 6-phosphate; D-Galactose; D-Galactarate; D-Galactonate; galactitol; D-Galacturonate; D-Glucosamine; glycolaldehyde; D-glucose; D-gluconate; D-glucarate(2-); D-glucuronate; L-glutamine; L-glutamate; Glycine; Glycyl-L-asparagine; Glycyl-L-aspartate; glycine betaine; Glycerol; Glycerol 3-phosphate; Gly-Cys; Glycyl-L-glutamine; Glycyl-L-glutamate; Glycylleucine; Glycyl-L-methionine; Glycylphenylalanine; Glycylproline; Glycyl-L-tyrosine; Guanosine; proton; Hydrogen; Water; Hexadecanoate (n-C16:0); hexanesulfonate; Hg2+; L-histidine; Hypoxanthine; L-isoleucine; myo-inositol; Inosine; Isethionic acid; potassium; D-lactate; L-lactate; Lactose; L-leucine; L-lysine; L-malate; Maltose; Maltohexaose; maltotriose; D-Mannose; D-Mannose 6-phosphate; mannotriose (beta-1,4); Melibiose; D-Methionine; L-methionine; L-methionyl-L-alanine; L-methionine-R-sulfoxide; L-Methionine Sulfoxide; magnesium; Mn2+; D-Mannitol; 3-(n-Morpholino)Propanesulfonic Acid; Menaquinone 8; methanesulfonate; Sodium; Ammonium; nickel; NMN; Nitrite; Nitrate; O2; octadecanoate (n-C18:0); Ornithine; oxalate(2-); Lead; L-phenylalanine; Protoheme; hydrogenphosphate; (R)-Pantothenate; Diphosphate; Phenylpropanoate.

Boundary reactions, extracellular, both ways: L-proline; Putrescine; Ubiquinone-8; Raffinose; D-ribose; L-Rhamnose; Salicin; D-glucitol; D-serine; L-serine; Siroheme; sulfate; Spermidine; Stachyose; Succinate; Sucrose; sulfoacetate; Taurine; Thiamin; L-threonine; Thymidine; Trehalose; L-tryptophan; thiosulfate(2-); tetradecanoate (n-C14:0); L-tyrosine; uracil; Uridine; L-valine; Xanthine; aldehydo-D-xylose; Zinc.

Genes: Klebsiella_aerogenes_G7__.RAST.CDS.4687, Klebsiella_aerogenes_G7__.RAST.CDS.4693, Klebsiella_aerogenes_G7__.RAST.CDS.1796, Klebsiella_aerogenes_G7__.RAST.CDS.3824, Klebsiella_aerogenes_G7__.RAST.CDS.4011, Klebsiella_aerogenes_G7__.RAST.CDS.1035, Klebsiella_aerogenes_G7__.RAST.CDS.3913, Klebsiella_aerogenes_G7__.RAST.CDS.5187, Klebsiella_aerogenes_G7__.RAST.CDS.5453, Klebsiella_aerogenes_G7__.RAST.CDS.4662, Klebsiella_aerogenes_G7__.RAST.CDS.82, Klebsiella_aerogenes_G7__.RAST.CDS.2806, Klebsiella_aerogenes_G7__.RAST.CDS.5336, Klebsiella_aerogenes_G7__.RAST.CDS.3704, Klebsiella_aerogenes_G7__.RAST.CDS.4008, Klebsiella_aerogenes_G7__.RAST.CDS.2071, Klebsiella_aerogenes_G7__.RAST.CDS.2627, Klebsiella_aerogenes_G7__.RAST.CDS.204, Klebsiella_aerogenes_G7__.RAST.CDS.4009, Klebsiella_aerogenes_G7__.RAST.CDS.3057, Klebsiella_aerogenes_G7__.RAST.CDS.356, Klebsiella_aerogenes_G7__.RAST.CDS.3399, Klebsiella_aerogenes_G7__.RAST.CDS.4386, Klebsiella_aerogenes_G7__.RAST.CDS.4663, Klebsiella_aerogenes_G7__.RAST.CDS.4840, Klebsiella_aerogenes_G7__.RAST.CDS.2758, Klebsiella_aerogenes_G7__.RAST.CDS.4194, Klebsiella_aerogenes_G7__.RAST.CDS.3822, Klebsiella_aerogenes_G7__.RAST.CDS.2822, Klebsiella_aerogenes_G7__.RAST.CDS.4434, Klebsiella_aerogenes_G7__.RAST.CDS.3788, Klebsiella_aerogenes_G7__.RAST.CDS.4445, Klebsiella_aerogenes_G7__.RAST.CDS.2350, Klebsiella_aerogenes_G7__.RAST.CDS.1924, Klebsiella_aerogenes_G7__.RAST.CDS.3561, Klebsiella_aerogenes_G7__.RAST.CDS.4534, Klebsiella_aerogenes_G7__.RAST.CDS.4503, Klebsiella_aerogenes_G7__.RAST.CDS.4427, Klebsiella_aerogenes_G7__.RAST.CDS.3564, Klebsiella_aerogenes_G7__.RAST.CDS.4415, Klebsiella_aerogenes_G7__.RAST.CDS.4428, Klebsiella_aerogenes_G7__.RAST.CDS.3052, Klebsiella_aerogenes_G7__.RAST.CDS.3562, Klebsiella_aerogenes_G7__.RAST.CDS.598, Klebsiella_aerogenes_G7__.RAST.CDS.2777, Klebsiella_aerogenes_G7__.RAST.CDS.5207, Klebsiella_aerogenes_G7__.RAST.CDS.3501, Klebsiella_aerogenes_G7__.RAST.CDS.4431, Klebsiella_aerogenes_G7__.RAST.CDS.4441, Klebsiella_aerogenes_G7__.RAST.CDS.4423, Klebsiella_aerogenes_G7__.RAST.CDS.4504, Klebsiella_aerogenes_G7__.RAST.CDS.4436, Klebsiella_aerogenes_G7__.RAST.CDS.4446, Klebsiella_aerogenes_G7__.RAST.CDS.2625, Klebsiella_aerogenes_G7__.RAST.CDS.5097, Klebsiella_aerogenes_G7__.RAST.CDS.1925, Klebsiella_aerogenes_G7__.RAST.CDS.4426, Klebsiella_aerogenes_G7__.RAST.CDS.88, Klebsiella_aerogenes_G7__.RAST.CDS.3073, Klebsiella_aerogenes_G7__.RAST.CDS.5210, Klebsiella_aerogenes_G7__.RAST.CDS.4421, Klebsiella_aerogenes_G7__.RAST.CDS.1923, Klebsiella_aerogenes_G7__.RAST.CDS.4137, Klebsiella_aerogenes_G7__.RAST.CDS.4433, Klebsiella_aerogenes_G7__.RAST.CDS.4448, Klebsiella_aerogenes_G7__.RAST.CDS.4435, Klebsiella_aerogenes_G7__.RAST.CDS.4138, Klebsiella_aerogenes_G7__.RAST.CDS.4455, Klebsiella_aerogenes_G7__.RAST.CDS.3789, Klebsiella_aerogenes_G7__.RAST.CDS.4430, Klebsiella_aerogenes_G7__.RAST.CDS.2384, Klebsiella_aerogenes_G7__.RAST.CDS.4437, Klebsiella_aerogenes_G7__.RAST.CDS.4432, Klebsiella_aerogenes_G7__.RAST.CDS.4195, Klebsiella_aerogenes_G7__.RAST.CDS.1739, Klebsiella_aerogenes_G7__.RAST.CDS.4555, Klebsiella_aerogenes_G7__.RAST.CDS.1922, Klebsiella_aerogenes_G7__.RAST.CDS.4424, Klebsiella_aerogenes_G7__.RAST.CDS.3237, Klebsiella_aerogenes_G7__.RAST.CDS.4422, Klebsiella_aerogenes_G7__.RAST.CDS.4429, Klebsiella_aerogenes_G7__.RAST.CDS.4438, Klebsiella_aerogenes_G7__.RAST.CDS.7, Klebsiella_aerogenes_G7__.RAST.CDS.4883, Klebsiella_aerogenes_G7__.RAST.CDS.4440, Klebsiella_aerogenes_G7__.RAST.CDS.4414, Klebsiella_aerogenes_G7__.RAST.CDS.4533, Klebsiella_aerogenes_G7__.RAST.CDS.4007, Klebsiella_aerogenes_G7__.RAST.CDS.3239, Klebsiella_aerogenes_G7__.RAST.CDS.2821, Klebsiella_aerogenes_G7__.RAST.CDS.1927, Klebsiella_aerogenes_G7__.RAST.CDS.610, Klebsiella_aerogenes_G7__.RAST.CDS.4425, Klebsiella_aerogenes_G7__.RAST.CDS.738, Klebsiella_aerogenes_G7__.RAST.CDS.2081, Klebsiella_aerogenes_G7__.RAST.CDS.4439, Klebsiella_aerogenes_G7__.RAST.CDS.3787, Klebsiella_aerogenes_G7__.RAST.CDS.730, Klebsiella_aerogenes_G7__.RAST.CDS.4444, Klebsiella_aerogenes_G7__.RAST.CDS.4006, Klebsiella_aerogenes_G7__.RAST.CDS.4447, Klebsiella_aerogenes_G7__.RAST.CDS.4669, Klebsiella_aerogenes_G7__.RAST.CDS.3786, Klebsiella_aerogenes_G7__.RAST.CDS.4551, Klebsiella_aerogenes_G7__.RAST.CDS.4661, Klebsiella_aerogenes_G7__.RAST.CDS.5209, Klebsiella_aerogenes_G7__.RAST.CDS.3785, Klebsiella_aerogenes_G7__.RAST.CDS.5291